# Pentose phosphate pathway - Flavobacterium galactosidilyticum
KEGG pathway fgc00030
Organism: Flavobacterium galactosidilyticum (Prokaryotes > Bacteria > Bacteroidota > Flavobacterium)
Derived from the reference map by orthology, which does not show that the pathway is active here.
Class: Metabolism > Carbohydrate metabolism

Pentose phosphate pathway, non-oxidative phase, fructose-6P => ribose-5P (module M00007, complete in this genome)
Step 1: D-Fructose 6-phosphate + D-Glyceraldehyde 3-phosphate <=> D-Erythrose 4-phosphate + D-Xylulose 5-phosphate (R01067, EC 2.2.1.1). Catalysed by transketolase: LNP27_14105, LNP27_14110.
Step 2: D-Erythrose 4-phosphate + D-Fructose 6-phosphate <=> Sedoheptulose 7-phosphate + D-Glyceraldehyde 3-phosphate. Sedoheptulose 7-phosphate + D-Glyceraldehyde 3-phosphate <=> D-Erythrose 4-phosphate + D-Fructose 6-phosphate (R08575, EC 2.2.1.2). Catalysed by transaldolase: fsa (LNP27_10630).
Step 3: Sedoheptulose 7-phosphate + D-Glyceraldehyde 3-phosphate <=> D-Ribose 5-phosphate + D-Xylulose 5-phosphate (R01641, EC 2.2.1.1). Catalysed by transketolase: LNP27_14105, LNP27_14110.
Step 4: D-Xylulose 5-phosphate <=> D-Ribulose 5-phosphate. D-Ribulose 5-phosphate <=> D-Xylulose 5-phosphate (R01529, EC 5.1.3.1). Catalysed by ribulose-phosphate 3-epimerase: rpe (LNP27_06645).
Step 5: D-Ribulose 5-phosphate <=> D-Ribose 5-phosphate. D-Ribose 5-phosphate <=> D-Ribulose 5-phosphate (R01056, EC 5.3.1.6). Catalysed by ribose 5-phosphate isomerase B: rpiB (LNP27_03845).

Pentose phosphate pathway (Pentose phosphate cycle) (module M00004, partly present)
Step 1: beta-D-Glucose 6-phosphate => D-Glucono-1,5-lactone 6-phosphate. Reaction R02736 or R10907. No gene is listed for this step.
Step 2: D-Glucono-1,5-lactone 6-phosphate => 6-Phospho-D-gluconate. D-Glucono-1,5-lactone 6-phosphate + H2O <=> 6-Phospho-D-gluconate (R02035, EC 3.1.1.31). Catalysed by 6-phosphogluconolactonase: LNP27_13485.
Step 3: 6-Phospho-D-gluconate => D-Ribulose 5-phosphate. Reaction R01528 or R10221. No gene is listed for this step.
Step 4: D-Ribulose 5-phosphate <=> D-Xylulose 5-phosphate. Reaction R01529 (rpe), as in step 4 of module M00007.
Step 5: From the product of step 3: D-Ribulose 5-phosphate <=> D-Ribose 5-phosphate. Reaction R01056 (rpiB), as in step 5 of module M00007.
Step 6: D-Ribose 5-phosphate + D-Xylulose 5-phosphate <=> Sedoheptulose 7-phosphate + D-Glyceraldehyde 3-phosphate. Reaction R01641 (LNP27_14105, LNP27_14110), as in step 3 of module M00007.
Step 7: Sedoheptulose 7-phosphate + D-Glyceraldehyde 3-phosphate <=> D-Erythrose 4-phosphate + D-Fructose 6-phosphate. Reaction R08575 (fsa), as in step 2 of module M00007.
Step 8: D-Erythrose 4-phosphate + D-Xylulose 5-phosphate <=> D-Fructose 6-phosphate + D-Glyceraldehyde 3-phosphate. Reaction R01067 (LNP27_14105, LNP27_14110), as in step 1 of module M00007.
Step 9: D-Fructose 6-phosphate <=> alpha-D-Glucose 6-phosphate. alpha-D-Glucose 6-phosphate <=> D-Fructose 6-phosphate (R13199, EC 5.3.1.9). Catalysed by glucose-6-phosphate isomerase: pgi (LNP27_04695).
Step 10: alpha-D-Glucose 6-phosphate <=> beta-D-Glucose 6-phosphate (R02739, EC 5.3.1.9). Catalysed by glucose-6-phosphate isomerase: pgi.

Formaldehyde assimilation, ribulose monophosphate pathway (module M00345, partly present)
Step 1: D-Ribulose 5-phosphate + Formaldehyde <=> D-arabino-Hex-3-ulose 6-phosphate. Reaction R05338. No gene is listed for this step.
Step 2: D-arabino-Hex-3-ulose 6-phosphate <=> D-Fructose 6-phosphate. Reaction R05339. No gene is listed for this step.
Step 3: D-Fructose 6-phosphate => D-Fructose 1,6-bisphosphate. ATP + D-Fructose 6-phosphate <=> ADP + D-Fructose 1,6-bisphosphate (R00756, EC 2.7.1.11). Catalysed by 6-phosphofructokinase 1: pfkA (LNP27_12815).
Step 4: D-Fructose 1,6-bisphosphate <=> D-Glyceraldehyde 3-phosphate. D-Fructose 1,6-bisphosphate <=> Glycerone phosphate + D-Glyceraldehyde 3-phosphate (R01068, EC 4.1.2.13). Catalysed by fructose-bisphosphate aldolase, class II: fbaA (LNP27_02195).

Further reactions
D-Ribose 5-phosphate <=> 5-Phospho-alpha-D-ribose 1-diphosphate. ATP + D-Ribose 5-phosphate <=> AMP + 5-Phospho-alpha-D-ribose 1-diphosphate (R01049, EC 2.7.6.1). Catalysed by ribose-phosphate pyrophosphokinase: LNP27_03230.
D-Glyceraldehyde 3-phosphate => 3-Phospho-D-glycerate. D-Glyceraldehyde 3-phosphate + NADP+ + H2O <=> 3-Phospho-D-glycerate + NADPH + H+ (R01058, EC 1.2.1.9). Catalysed by glyceraldehyde-3-phosphate dehydrogenase (NADP+): LNP27_08565.
D-Fructose 1,6-bisphosphate => D-Fructose 6-phosphate. D-Fructose 1,6-bisphosphate + H2O <=> D-Fructose 6-phosphate + Orthophosphate (R00762, EC 3.1.3.11). Catalysed by fructose-1,6-bisphosphatase I: fbp (LNP27_05575).
alpha-D-Glucose 6-phosphate <=> beta-D-Fructose 6-phosphate (R02740, EC 5.3.1.9). Catalysed by glucose-6-phosphate isomerase: pgi.
alpha-D-Ribose 1-phosphate <=> D-Ribose 5-phosphate (R01057, EC 5.4.2.2). Catalysed by phosphoglucomutase: LNP27_14420.
2-Deoxy-D-ribose 5-phosphate <=> D-Glyceraldehyde 3-phosphate. 2-Deoxy-D-ribose 5-phosphate <=> D-Glyceraldehyde 3-phosphate + Acetaldehyde (R01066, EC 4.1.2.4). Catalysed by deoxyribose-phosphate aldolase: deoC (LNP27_05940).

Modules complete in this genome
PRPP biosynthesis, ribose-5P => PRPP (M00005)
Pentose phosphate pathway, non-oxidative phase, fructose-6P => ribose-5P (M00007)
